Steroid degradation - Paenibacillus ihbetae
KEGG pathway pib00984
Organism: Paenibacillus ihbetae (Prokaryotes > Bacteria > Bacilli > Paenibacillus)
The steps and any description are KEGG's general ones. This genome's genes are matched to them by orthology.
Only part of this genome's gene assignments is listed here.
Class: Metabolism > Xenobiotics biodegradation and metabolism

Reactions:
3-[(3aS,4S,5R,7aS)-5-Hydroxy-7a-methyl-1-oxooctahydro-1H-inden-4-yl]-3-oxopropanoyl-CoA => Acetyl-CoA + (3aS,4S,5R,7aS)-5-Hydroxy-7a-methyl-1-oxooctahydro-1H-indene-4-carboxyl-CoA. 3-[(3aS,4S,5R,7aS)-5-Hydroxy-7a-methyl-1-oxooctahydro-1H-inden-4-yl]-3-oxopropanoyl-CoA + CoA <=> (3aS,4S,5R,7aS)-5-Hydroxy-7a-methyl-1-oxooctahydro-1H-indene-4-carboxyl-CoA + Acetyl-CoA (R13479, EC 2.3.1.16). Catalysed by acetyl-CoA acyltransferase: BBD41_12920.
9-Carboxy-6-methyl-3,7-dioxononanoyl-CoA => Acetyl-CoA + 7-Carboxy-4-methyl-5-oxoheptanoyl-CoA. 9-Carboxy-6-methyl-3,7-dioxononanoyl-CoA + CoA <=> 7-Carboxy-4-methyl-5-oxoheptanoyl-CoA + Acetyl-CoA (R13483, EC 2.3.1.16). Catalysed by acetyl-CoA acyltransferase: BBD41_12920.
3,24-Dioxocholest-4-en-26-oyl-CoA => Propanoyl-CoA + 3-Oxochol-4-en-24-oyl-CoA. 3,24-Dioxocholest-4-en-26-oyl-CoA + CoA <=> 3-Oxochol-4-en-24-oyl-CoA + Propanoyl-CoA (R13467, EC 2.3.1.16). Catalysed by acetyl-CoA acyltransferase: BBD41_12920.
3,22-Dioxochol-4-en-24-oyl-CoA => Acetyl-CoA + 3-Oxopregnene-20-carboxyl-CoA. 3,22-Dioxochol-4-en-24-oyl-CoA + CoA <=> 3-Oxopregnene-20-carboxyl-CoA + Acetyl-CoA (R13471, EC 2.3.1.16). Catalysed by acetyl-CoA acyltransferase: BBD41_12920.
